Organism: Candidatus Bartonella washoeensis Sb944nv. Proteins placed by automatic annotation (unreviewed entries).

Sub-pathway: N-formimidoyl-L-glutamate from L-histidine
Step 1 of 3: histidine ammonia-lyase (EC 4.3.1.3). Genes: hutH (MCQ_00434, J0Q8X5)
  L-histidine = trans-urocanate + NH4(+) [RHEA:21232]

Pathway: L-histidine degradation into L-glutamate (amino-acid degradation) in Candidatus Bartonella washoeensis Sb944nv.
